Lanosterol biosynthesis in Trichoderma asperellum CBS 433.97

Class: Terpene metabolism. Proteins placed by automatic annotation (unreviewed entries).

Sub-pathway: lanosterol from farnesyl diphosphate
Step 1 of 3: squalene synthase (EC 2.5.1.21). Genes: M441DRAFT_141406 (A0A2T3Z7G9)
  2 (2E,6E)-farnesyl diphosphate + NADPH + H(+) = squalene + 2 diphosphate + NADP(+) [RHEA:32295]
  2 (2E,6E)-farnesyl diphosphate + NADH + H(+) = squalene + 2 diphosphate + NAD(+) [RHEA:32299]
Step 2 of 3: squalene monooxygenase (EC 1.14.14.17). Genes: M441DRAFT_54168 (A0A2T3ZJX2)
  squalene + reduced [NADPH--hemoprotein reductase] + O2 = (S)-2,3-epoxysqualene + oxidized [NADPH--hemoprotein reductase] + H2O + H(+) [RHEA:25282]
